# Cell division > meiotic recombination > meiotic double strand break processing > MRE11-RAD50-NBS1 (MRN) complex > component NBS1

Organism: Beta vulgaris subsp. vulgaris
Source: MapMan bin assignment (MapMan store resource 534)

Genes assigned to this bin (1):
- bv6_143500_xcmy

Identifier: 13.3.3.1.3
Parent bin: Cell division > meiotic recombination > meiotic double strand break processing > MRE11-RAD50-NBS1 (MRN) complex
